Organism: Gossypium hirsutum
Source: MapMan bin assignment (PLAZA 5.0)

Genes assigned to this bin (2):
- Gohir.A09G237700
- Gohir.D09G238600

MapMan bin: Amino acid metabolism > degradation > branched-chain amino acid > branched-chain alpha-keto acid dehydrogenase complex > lipoamide acyltransferase component E2
Identifier: 4.2.7.2.2
Parent bin: Amino acid metabolism > degradation > branched-chain amino acid > branched-chain alpha-keto acid dehydrogenase complex
